A KEGG organism pathway
Organism: Janthinobacterium lividum (Prokaryotes > Bacteria > Betaproteobacteria > Janthinobacterium)
Projected from a reference pathway through KEGG orthologs, so not all of it need apply to this organism.

## Reaction sequence 1
Step 1: L-Tyrosine <=> 3-(4-Hydroxyphenyl)pyruvate. L-Tyrosine + 2-Oxoglutarate <=> 3-(4-Hydroxyphenyl)pyruvate + L-Glutamate (R00734, EC 2.6.1.57, 2.6.1.9). Catalysed by histidinol-phosphate aminotransferase: G3257_00555, G3257_07815, G3257_10380; aromatic-amino-acid transaminase: G3257_21805.
Step 2: 3-(4-Hydroxyphenyl)pyruvate => Homogentisate. 3-(4-Hydroxyphenyl)pyruvate + Oxygen <=> Homogentisate + CO2 (R02521, EC 1.13.11.27). Catalysed by 4-hydroxyphenylpyruvate dioxygenase: hppD (G3257_02715).
Step 3: Homogentisate => 4-Maleylacetoacetate. Homogentisate + Oxygen <=> 4-Maleylacetoacetate (R02519, EC 1.13.11.5). Catalysed by homogentisate 1,2-dioxygenase: G3257_17215.
Step 4: 4-Maleylacetoacetate <=> 4-Fumarylacetoacetate (R03181, EC 5.2.1.2). Catalysed by maleylacetoacetate isomerase: maiA (G3257_21580).
Step 5: 4-Fumarylacetoacetate => Acetoacetate + Fumarate. Acetoacetate + Fumarate <=> 4-Fumarylacetoacetate + H2O (R01364, EC 3.7.1.2). Catalysed by fumarylacetoacetate (FAA) hydrolase: G3257_21585, G3257_23720.

## Further reactions
- L-Tyrosine => 3,4-Dihydroxy-L-phenylalanine. L-Tyrosine + Oxygen <=> 3,4-Dihydroxy-L-phenylalanine + H2O (R00731, EC 1.14.18.1). Catalysed by tyrosinase: G3257_11635.
- 5,6-Dihydroxyindole => Indole-5,6-quinone. 2 5,6-Dihydroxyindole + Oxygen <=> 2 Indole-5,6-quinone + 2 H2O (R04884, EC 1.14.18.1). Catalysed by tyrosinase: G3257_11635.
- 3-Fumarylpyruvate => Pyruvate + Fumarate. 3-Fumarylpyruvate + H2O <=> Fumarate + Pyruvate (R01085, EC 3.7.1.20). Catalysed by fumarylpyruvate hydrolase: G3257_25415.
- L-Tyrosine => Dopaquinone. 3,4-Dihydroxy-L-phenylalanine + L-Tyrosine + Oxygen <=> Dopaquinone + 3,4-Dihydroxy-L-phenylalanine + H2O (R02078, EC 1.14.18.1). Catalysed by tyrosinase: G3257_11635.
- Succinate semialdehyde => Succinate. Succinate semialdehyde + NAD+ + H2O <=> Succinate + NADH + H+ (R00713, EC 1.2.1.16). Catalysed by succinate-semialdehyde dehydrogenase / glutarate-semialdehyde dehydrogenase: gabD (G3257_01710), G3257_18925.
- Succinate semialdehyde => Succinate. Succinate semialdehyde + NADP+ + H2O <=> Succinate + NADPH + H+ (R00714, EC 1.2.1.16, 1.2.1.79). Catalysed by succinate-semialdehyde dehydrogenase / glutarate-semialdehyde dehydrogenase: gabD, G3257_18925.
- 3,4-Dihydroxyphenylethyleneglycol <=> 3,4-Dihydroxymandelaldehyde. 3,4-Dihydroxyphenylethyleneglycol + NAD+ <=> 3,4-Dihydroxymandelaldehyde + NADH + H+ (R04880, EC 1.1.1.1). Catalysed by S-(hydroxymethyl)glutathione dehydrogenase / alcohol dehydrogenase: G3257_04310, G3257_05255; alcohol dehydrogenase, propanol-preferring: G3257_16035.

Name of this pathway: Tyrosine metabolism - Janthinobacterium lividum
KEGG pathway jlv00350
Class: Metabolism > Amino acid metabolism

## Modules complete in this genome
- Tyrosine degradation, tyrosine => homogentisate (M00044)
